Ascorbate and aldarate metabolism in Pseudonocardia sp. EC080619-01
Subsystem of KBase model GCF_001420995.1, a genome-scale metabolic model of Pseudonocardia sp. EC080619-01. It holds 3 reactions and 2 genes.
The model file names no subsystems; reactions are grouped by the subsystem or pathway that their identifiers have in BiGG, VMH, KEGG or MetaCyc, so a group may be only a fragment of its pathway.

- H+ + 5-Dehydro-4-deoxy-D-glucarate -> H2O + CO2 + 2,5-Dioxopentanoate in the cytosol. 5-Dehydro-4-deoxy-D-glucarate hydro-lyase (decarboxylating) (EC 4.2.1.41), encoded by AD017_RS12220.
- 5-Dehydro-4-deoxy-D-glucarate <-> Pyruvate + Tartronate semialdehyde in the cytosol. 5-Dehydro-4-deoxy-D-glucarate tartronate-semialdehyde-lyase (EC 4.1.2.20), encoded by AD017_RS20325.
- Pyruvate + Tartronate semialdehyde <-> 2-Dehydro-3-deoxy-D-glucarate in the cytosol. rxn02346 (EC 4.1.2.20), encoded by AD017_RS20325.